Pyrimidine metabolism in Nocardia jejuensis NBRC 103114
Subsystem of EMBL GEMs Nocardia jejuensis NBRC 103114, a genome-scale metabolic model of Nocardia jejuensis NBRC 103114. It holds 3 reactions and 3 genes.
The model file names no subsystems; reactions are grouped by the subsystem or pathway that their identifiers have in BiGG, VMH, KEGG or MetaCyc, so a group may be only a fragment of its pathway.

1. DCTP deaminase, EC 3.5.4.13
   CTP + H+ + H2O => Ammonium + UTP  (cytosol)
   Genes: WP_067694796.1

2. ITP:cytidine 5'-phosphotransferase, EC 2.7.1.48
   Cytidine + ITP => CMP + H+ + IDP  (cytosol)
   Genes: WP_067685919.1 or WP_067698518.1

3. Uridine kinase (ITP:Uridine), EC 2.7.1.48
   ITP + Uridine => H+ + IDP + UMP  (cytosol)
   Genes: WP_067685919.1 or WP_067698518.1

Genes: WP_067694796.1, WP_067685919.1, WP_067698518.1